Transport, Inner Membrane in Nocardioides alkalitolerans DSM 16699
Subsystem of EMBL GEMs Nocardioides alkalitolerans DSM 16699, a genome-scale metabolic model of Nocardioides alkalitolerans DSM 16699. It holds 115 reactions and 68 genes.
The model file names no subsystems; reactions are grouped by the subsystem or pathway that their identifiers have in BiGG, VMH, KEGG or MetaCyc, so a group may be only a fragment of its pathway.

reaction | equation | compartment | EC | gene rule | PMID
1,2 diacylglycerol transport via flipping (periplasm to cytoplasm, n-C12:0) | 1,2-Diacyl-sn-glycerol (didodecanoyl, n-C12:0) [periplasm] => 1,2-Diacyl-sn-glycerol (didodecanoyl, n-C12:0) [cytosol] | several | - | - | -
1,2 diacylglycerol transport via flipping (periplasm to cytoplasm, n-C14:0) | 1,2-Diacyl-sn-glycerol (ditetradecanoyl, n-C14:0) [periplasm] => 1,2-Diacyl-sn-glycerol (ditetradecanoyl, n-C14:0) [cytosol] | several | - | - | -
1,2 diacylglycerol transport via flipping (periplasm to cytoplasm, n-C14:1) | 1,2-Diacyl-sn-glycerol (ditetradec-7-enoyl, n-C14:1) [periplasm] => 1,2-Diacyl-sn-glycerol (ditetradec-7-enoyl, n-C14:1) [cytosol] | several | - | - | -
1,2 diacylglycerol transport via flipping (periplasm to cytoplasm, n-C16:0) | 1,2-Diacyl-sn-glycerol (dihexadecanoyl, n-C16:0) [periplasm] => 1,2-Diacyl-sn-glycerol (dihexadecanoyl, n-C16:0) [cytosol] | several | - | - | -
1,2 diacylglycerol transport via flipping (periplasm to cytoplasm, n-C16:1) | 1,2-Diacyl-sn-glycerol (dihexadec-9-enoyl, n-C16:1) [periplasm] => 1,2-Diacyl-sn-glycerol (dihexadec-9-enoyl, n-C16:1) [cytosol] | several | - | - | -
1,2 diacylglycerol transport via flipping (periplasm to cytoplasm, n-C18:0) | 1,2-Diacyl-sn-glycerol (dioctadecanoyl, n-C18:0) [periplasm] => 1,2-Diacyl-sn-glycerol (dioctadecanoyl, n-C18:0) [cytosol] | several | - | - | -
1,2 diacylglycerol transport via flipping (periplasm to cytoplasm, n-C18:1) | 1,2-Diacyl-sn-glycerol (dioctadec-11-enoyl, n-C18:1) [periplasm] => 1,2-Diacyl-sn-glycerol (dioctadec-11-enoyl, n-C18:1) [cytosol] | several | - | - | -
2-Acyl-sn-glycero-3-phosphatidate (n-C14:1) transporter via facilitated diffusion (periplasm) | 2-tetradec-7-enoyl-sn-glycerol 3-phosphate [periplasm] => 2-tetradec-7-enoyl-sn-glycerol 3-phosphate [cytosol] | several | - | - | -
2-Acyl-sn-glycero-3-phosphatidate (n-C16:1) transporter via facilitated diffusion (periplasm) | 2-hexadec-9-enoyl-sn-glycerol 3-phosphate [periplasm] => 2-hexadec-9-enoyl-sn-glycerol 3-phosphate [cytosol] | several | - | - | -
2-Acyl-sn-glycero-3-phosphoethanolamine (n-C12:0) transporter via facilitated diffusion (periplasm) | 2-Acyl-sn-glycero-3-phosphoethanolamine (n-C12:0) [periplasm] => 2-Acyl-sn-glycero-3-phosphoethanolamine (n-C12:0) [cytosol] | several | - | - | -
2-Acyl-sn-glycero-3-phosphoethanolamine (n-C14:0) transporter via facilitated diffusion (periplasm) | 2-Acyl-sn-glycero-3-phosphoethanolamine (n-C14:0) [periplasm] => 2-Acyl-sn-glycero-3-phosphoethanolamine (n-C14:0) [cytosol] | several | - | - | -
2-Acyl-sn-glycero-3-phosphoethanolamine (n-C14:1) transporter via facilitated diffusion (periplasm) | 2-Acyl-sn-glycero-3-phosphoethanolamine (n-C14:1) [periplasm] => 2-Acyl-sn-glycero-3-phosphoethanolamine (n-C14:1) [cytosol] | several | - | - | -
2-Acyl-sn-glycero-3-phosphoethanolamine (n-C16:0) transporter via facilitated diffusion (periplasm) | 2-Acyl-sn-glycero-3-phosphoethanolamine (n-C16:0) [periplasm] => 2-Acyl-sn-glycero-3-phosphoethanolamine (n-C16:0) [cytosol] | several | - | - | -
2-Acyl-sn-glycero-3-phosphoethanolamine (n-C16:1) transporter via facilitated diffusion (periplasm) | 2-Acyl-sn-glycero-3-phosphoethanolamine (n-C16:1) [periplasm] => 2-Acyl-sn-glycero-3-phosphoethanolamine (n-C16:1) [cytosol] | several | - | - | -
2-Acyl-sn-glycero-3-phosphoethanolamine (n-C18:0) transporter via facilitated diffusion (periplasm) | 2-Acyl-sn-glycero-3-phosphoethanolamine (n-C18:0) [periplasm] => 2-Acyl-sn-glycero-3-phosphoethanolamine (n-C18:0) [cytosol] | several | - | - | -
2-Acyl-sn-glycero-3-phosphoethanolamine (n-C18:1) transporter via facilitated diffusion (periplasm) | 2-Acyl-sn-glycero-3-phosphoethanolamine (n-C18:1) [periplasm] => 2-Acyl-sn-glycero-3-phosphoethanolamine (n-C18:1) [cytosol] | several | - | - | -
2-Acyl-sn-glycero-3-phosphoglycerol (n-C16:0) transporter via facilitated diffusion (periplasm) | 2-Acyl-sn-glycero-3-phosphoglycerol (n-C16:0) [periplasm] => 2-Acyl-sn-glycero-3-phosphoglycerol (n-C16:0) [cytosol] | several | - | - | -
4 hydroxyphenylacetate transport in via proton symport periplasm | H+ [periplasm] + 4-Hydroxyphenylacetate [periplasm] => H+ [cytosol] + 4-Hydroxyphenylacetate [cytosol] | several | - | WP_028473419.1 or WP_028474902.1 or WP_084541579.1 | -
Acetate reversible transport via proton symport (periplasm) | Acetate [periplasm] + H+ [periplasm] <=> Acetate [cytosol] + H+ [cytosol] | several | - | WP_028474332.1 or WP_028474722.1 | -
Na+/Acetate symport (periplasm) | Acetate [periplasm] + Sodium [periplasm] <=> Acetate [cytosol] + Sodium [cytosol] | several | - | WP_028474722.1 | -
D-alanyl-D-alanine (DalaDala) transport via ABC system (periplasm) | ATP [cytosol] + H2O [cytosol] + D-Alanyl-D-alanine [periplasm] => ADP [cytosol] + D-Alanyl-D-alanine [cytosol] + H+ [cytosol] + Phosphate [cytosol] | several | - | WP_028473109.1 and WP_028473111.1 and WP_028474009.1 and WP_052336764.1 and WP_052337270.1 | -
L-arabinose transport via proton antiport (periplasm) | L-Arabinose [cytosol] + H+ [periplasm] => H+ [cytosol] + L-Arabinose [periplasm] | several | - | WP_084541159.1 | -
L-asparagine reversible transport via proton symport (periplasm) | L-Asparagine [periplasm] + H+ [periplasm] <=> L-Asparagine [cytosol] + H+ [cytosol] | several | - | - | -
Aspartate transport via proton symport (2 H) (periplasm) | L-Aspartate [periplasm] + 2 H+ [periplasm] => L-Aspartate [cytosol] + 2 H+ [cytosol] | several | - | WP_028474332.1 | -
Butanesulfonate transport via ABC system (periplasm) | ATP [cytosol] + H2O [cytosol] + Butanesulfonate [periplasm] => ADP [cytosol] + Butanesulfonate [cytosol] + H+ [cytosol] + Phosphate [cytosol] | several | - | WP_028472577.1 and WP_028472578.1 and WP_043642552.1 | -
Butyrate transport via proton symport, reversible (periplasm) | Butyrate (n-C4:0) [periplasm] + H+ [periplasm] <=> Butyrate (n-C4:0) [cytosol] + H+ [cytosol] | several | - | WP_028474722.1 | -
Butyrate transport via sodium symport (periplasm) | Butyrate (n-C4:0) [periplasm] + Sodium [periplasm] => Butyrate (n-C4:0) [cytosol] + Sodium [cytosol] | several | - | WP_028474722.1 | -
Benzyl alcohol transport in via proton symport (periplasm) | H+ [periplasm] + Benzyl alcohol [periplasm] => H+ [cytosol] + Benzyl alcohol [cytosol] | several | - | - | -
Benzoate transport in via proton symport (periplasm) | H+ [periplasm] + Benzoate [periplasm] => H+ [cytosol] + Benzoate [cytosol] | several | - | WP_028474332.1 or WP_028474674.1 | -
L-Cysteinylglycine (Cys-Gly) transport via ABC system (periplasm) | ATP [cytosol] + H2O [cytosol] + Cys-Gly [periplasm] => ADP [cytosol] + Cys-Gly [cytosol] + H+ [cytosol] + Phosphate [cytosol] | several | - | WP_028473109.1 and WP_028473111.1 and WP_028474009.1 and WP_052336764.1 and WP_052337270.1 | -
Choline transport via proton symport (periplasm) | Choline [periplasm] + H+ [periplasm] => Choline [cytosol] + H+ [cytosol] | several | - | WP_084541496.1 | -
Copper transport via ABC system (periplasm) | ATP [cytosol] + H2O [cytosol] + Cu2+ [periplasm] => ADP [cytosol] + Cu2+ [cytosol] + H+ [cytosol] + Phosphate [cytosol] | several | 3.6.3.4 | WP_028472246.1 and WP_043641880.1 and WP_084541032.1 | -
L-cysteine export via facilitated transport | L-Cysteine [cytosol] => L-Cysteine [periplasm] | several | - | WP_052336275.1 | -
Ethanesulfonate transport via ABC system (periplasm) | ATP [cytosol] + H2O [cytosol] + Ethanesulfonate [periplasm] => ADP [cytosol] + Ethanesulfonate [cytosol] + H+ [cytosol] + Phosphate [cytosol] | several | - | (WP_028472577.1 and WP_028472578.1 and WP_043642552.1) or (WP_028473648.1 and WP_028474708.1 and WP_084540890.1) | -
Iron (III) transport via ABC system (GTP) (periplasm) | GTP [cytosol] + H2O [cytosol] + Fe3+ [periplasm] => Fe3+ [cytosol] + GDP [cytosol] + H+ [cytosol] + Phosphate [cytosol] | several | - | WP_028472656.1 | -
Enterochelin transport2 via ABC system periplasm | ATP [cytosol] + Enterochelin [cytosol] + H2O [cytosol] => ADP [cytosol] + H+ [cytosol] + Phosphate [cytosol] + Enterochelin [periplasm] | several | - | WP_043643759.1 | -
Enterochelin transport (secretion) | Enterochelin [cytosol] + H+ [periplasm] => H+ [cytosol] + Enterochelin [periplasm] | several | - | WP_084540999.1 | -
Fumarate transport via proton symport (2 H) (periplasm) | Fumarate [periplasm] + 2 H+ [periplasm] => Fumarate [cytosol] + 2 H+ [cytosol] | several | - | WP_028474332.1 | -
Sn-glycerol-3-phosphoethanolamine transport via ABC system (periplasm) | ATP [cytosol] + H2O [cytosol] + Sn-Glycero-3-phosphoethanolamine [periplasm] => ADP [cytosol] + Sn-Glycero-3-phosphoethanolamine [cytosol] + H+ [cytosol] + Phosphate [cytosol] | several | - | - | -
D-galactose transport via ABC system (periplasm) | ATP [cytosol] + H2O [cytosol] + D-Galactose [periplasm] => ADP [cytosol] + D-Galactose [cytosol] + H+ [cytosol] + Phosphate [cytosol] | several | 3.6.3.17 | WP_028471897.1 and WP_028471898.1 and WP_084540940.1 and WP_084540941.1 | -
D-galactose transport in via proton symport (periplasm) | D-Galactose [periplasm] + H+ [periplasm] => D-Galactose [cytosol] + H+ [cytosol] | several | - | WP_084541488.1 | -
D-gluconate transport via proton symport, reversible (periplasm) | D-Gluconate [periplasm] + H+ [periplasm] <=> D-Gluconate [cytosol] + H+ [cytosol] | several | - | WP_028472466.1 | -
D-glucose transport in via proton symport (periplasm) | D-Glucose [periplasm] + H+ [periplasm] => D-Glucose [cytosol] + H+ [cytosol] | several | - | WP_084541488.1 | -
Glycerol transport via channel (periplasm) | Glycerol [cytosol] <=> Glycerol [periplasm] | several | - | WP_028473144.1 (can also be spontaneous) | -
H2O transport via diffusion (periplasm) | H2O [periplasm] <=> H2O [cytosol] | several | - | WP_028473195.1 (can also be spontaneous) | -
Hexanoate transport via proton symport, reversible (periplasm) | H+ [periplasm] + Hexanoate (n-C6:0) [periplasm] <=> H+ [cytosol] + Hexanoate (n-C6:0) [cytosol] | several | - | - | -
L-histidine transport via ABC system (periplasm) | ATP [cytosol] + H2O [cytosol] + L-Histidine [periplasm] => ADP [cytosol] + H+ [cytosol] + L-Histidine [cytosol] + Phosphate [cytosol] | several | 3.6.3.21 | (WP_052336588.1 and WP_084541096.1) or (WP_028473679.1 and WP_028473680.1 and WP_043641693.1 and WP_052336942.1 and WP_084541336.1) | -
L-histidine reversible transport via proton symport (periplasm) | H+ [periplasm] + L-Histidine [periplasm] <=> H+ [cytosol] + L-Histidine [cytosol] | several | - | - | -
3-(3-hydroxyphenyl)propionate transport via proton symport, reversible (periplasm) | 3-(3-hydroxy-phenyl)propionate [periplasm] + H+ [periplasm] <=> 3-(3-hydroxy-phenyl)propionate [cytosol] + H+ [cytosol] | several | - | WP_028472192.1 | -
L-isoleucine transport via ABC system (periplasm) | ATP [cytosol] + H2O [cytosol] + L-Isoleucine [periplasm] => ADP [cytosol] + H+ [cytosol] + L-Isoleucine [cytosol] + Phosphate [cytosol] | several | - | (WP_028472349.1 and WP_028472389.1 and WP_052336409.1 and WP_084541008.1 and WP_084541360.1) or (WP_028472389.1 and WP_043642066.1 and WP_052336409.1 and WP_084540877.1 and WP_084541008.1) | -
L-isoleucine reversible transport via proton symport (periplasm) | H+ [periplasm] + L-Isoleucine [periplasm] <=> H+ [cytosol] + L-Isoleucine [cytosol] | several | - | - | -
Isethionate transport via ABC system (periplasm) | ATP [cytosol] + H2O [cytosol] + Isethionic acid [periplasm] => ADP [cytosol] + H+ [cytosol] + Isethionic acid [cytosol] + Phosphate [cytosol] | several | - | (WP_028472577.1 and WP_028472578.1 and WP_043642552.1) or (WP_028473648.1 and WP_028474708.1 and WP_084540890.1) | -
Lactose transport via proton aniport (periplasm) | Lactose [cytosol] + H+ [periplasm] => H+ [cytosol] + Lactose [periplasm] | several | - | WP_084541159.1 | -
L-leucine transport via ABC system (periplasm) | ATP [cytosol] + H2O [cytosol] + L-Leucine [periplasm] => ADP [cytosol] + H+ [cytosol] + L-Leucine [cytosol] + Phosphate [cytosol] | several | - | (WP_028473806.1 and WP_043642066.1 and WP_052336409.1 and WP_084541008.1) or (WP_028472349.1 and WP_028472389.1 and WP_052336409.1 and WP_084541008.1 and WP_084541360.1) or (WP_028472389.1 and WP_043642066.1 and WP_052336409.1 and WP_084540877.1 and WP_084541008.1) or (WP_028473679.1 and WP_028473680.1 and WP_043641693.1 and WP_052336942.1 and WP_084541336.1) | -
L-leucine reversible transport via proton symport (periplasm) | H+ [periplasm] + L-Leucine [periplasm] <=> H+ [cytosol] + L-Leucine [cytosol] | several | - | - | -
Malate transport via proton symport (2 H) (periplasm) | 2 H+ [periplasm] + L-Malate [periplasm] => 2 H+ [cytosol] + L-Malate [cytosol] | several | - | WP_028474332.1 | -
Manganese (Mn+2) transport in via proton symport (periplasm) | H+ [periplasm] + Mn2+ [periplasm] => H+ [cytosol] + Mn2+ [cytosol] | several | - | WP_084541504.1 | -
Methanesulfonate transport via ABC system (periplasm) | ATP [cytosol] + H2O [cytosol] + Methanesulfonate [periplasm] => ADP [cytosol] + H+ [cytosol] + Methanesulfonate [cytosol] + Phosphate [cytosol] | several | - | (WP_028472577.1 and WP_028472578.1 and WP_043642552.1) or (WP_028473648.1 and WP_028474708.1 and WP_084540890.1) | -
Oxaloacetate transport via proton symport 2 H  periplasm | 2 H+ [periplasm] + Oxaloacetate [periplasm] => 2 H+ [cytosol] + Oxaloacetate [cytosol] | several | - | WP_028474332.1 or WP_084541547.1 | -
Orotate transport via proton symport (2 H) (periplasm) | 2 H+ [periplasm] + Orotate [periplasm] => 2 H+ [cytosol] + Orotate [cytosol] | several | - | WP_028474332.1 | -
Phosphatidate transport via ABC system (n-C12:0, periplasm) | ATP [cytosol] + H2O [cytosol] + 1,2-didodecanoyl-sn-glycerol 3-phosphate [cytosol] => ADP [cytosol] + H+ [cytosol] + Phosphate [cytosol] + 1,2-didodecanoyl-sn-glycerol 3-phosphate [periplasm] | several | - | WP_028471464.1 or WP_043642984.1 | -
Phosphatidate transport via ABC system (n-C14:0, periplasm) | ATP [cytosol] + H2O [cytosol] + 1,2-ditetradecanoyl-sn-glycerol 3-phosphate [cytosol] => ADP [cytosol] + H+ [cytosol] + Phosphate [cytosol] + 1,2-ditetradecanoyl-sn-glycerol 3-phosphate [periplasm] | several | - | WP_028471464.1 or WP_043642984.1 | -
Phosphatidate transport via ABC system (n-C14:1, periplasm) | ATP [cytosol] + H2O [cytosol] + 1,2-ditetradec-7-enoyl-sn-glycerol 3-phosphate [cytosol] => ADP [cytosol] + H+ [cytosol] + Phosphate [cytosol] + 1,2-ditetradec-7-enoyl-sn-glycerol 3-phosphate [periplasm] | several | - | WP_028471464.1 or WP_043642984.1 | -
Phosphatidate transport via ABC system (n-C16:0, periplasm) | ATP [cytosol] + H2O [cytosol] + 1,2-dihexadecanoyl-sn-glycerol 3-phosphate [cytosol] => ADP [cytosol] + H+ [cytosol] + Phosphate [cytosol] + 1,2-dihexadecanoyl-sn-glycerol 3-phosphate [periplasm] | several | - | WP_028471464.1 or WP_043642984.1 | -
Phosphatidate transport via ABC system (n-C16:1, periplasm) | ATP [cytosol] + H2O [cytosol] + 1,2-dihexadec-9-enoyl-sn-glycerol 3-phosphate [cytosol] => ADP [cytosol] + H+ [cytosol] + Phosphate [cytosol] + 1,2-dihexadec-9-enoyl-sn-glycerol 3-phosphate [periplasm] | several | - | WP_028471464.1 or WP_043642984.1 | -
Phosphatidate transport via ABC system (n-C18:0, periplasm) | ATP [cytosol] + H2O [cytosol] + 1,2-dioctadecanoyl-sn-glycerol 3-phosphate [cytosol] => ADP [cytosol] + H+ [cytosol] + Phosphate [cytosol] + 1,2-dioctadecanoyl-sn-glycerol 3-phosphate [periplasm] | several | - | WP_028471464.1 or WP_043642984.1 | -
Phosphatidate transport via ABC system (n-C18:1, periplasm) | ATP [cytosol] + H2O [cytosol] + 1,2-dioctadec-11-enoyl-sn-glycerol 3-phosphate [cytosol] => ADP [cytosol] + H+ [cytosol] + Phosphate [cytosol] + 1,2-dioctadec-11-enoyl-sn-glycerol 3-phosphate [periplasm] | several | - | WP_028471464.1 or WP_043642984.1 | -
Phosphatidylethanolamine transport via ABC system (n-C12:0, periplasm) | ATP [cytosol] + H2O [cytosol] + Phosphatidylethanolamine (didodecanoyl, n-C12:0) [cytosol] => ADP [cytosol] + H+ [cytosol] + Phosphate [cytosol] + Phosphatidylethanolamine (didodecanoyl, n-C12:0) [periplasm] | several | - | WP_028471464.1 or WP_043642984.1 | -
Phosphatidylethanolamine transport via ABC system (n-C14:0, periplasm) | ATP [cytosol] + H2O [cytosol] + Phosphatidylethanolamine (ditetradecanoyl, n-C14:0) [cytosol] => ADP [cytosol] + H+ [cytosol] + Phosphate [cytosol] + Phosphatidylethanolamine (ditetradecanoyl, n-C14:0) [periplasm] | several | - | WP_028471464.1 or WP_043642984.1 | -
Phosphatidylethanolamine transport via ABC system (n-C14:1, periplasm) | ATP [cytosol] + H2O [cytosol] + Phosphatidylethanolamine (ditetradec-7-enoyl, n-C14:1) [cytosol] => ADP [cytosol] + H+ [cytosol] + Phosphate [cytosol] + Phosphatidylethanolamine (ditetradec-7-enoyl, n-C14:1) [periplasm] | several | - | WP_028471464.1 or WP_043642984.1 | -
Phosphatidylethanolamine transport via ABC system (n-C16:0, periplasm) | ATP [cytosol] + H2O [cytosol] + Phosphatidylethanolamine (dihexadecanoyl, n-C16:0) [cytosol] => ADP [cytosol] + H+ [cytosol] + Phosphate [cytosol] + Phosphatidylethanolamine (dihexadecanoyl, n-C16:0) [periplasm] | several | - | WP_028471464.1 or WP_043642984.1 | -
Phosphatidylethanolamine transport via ABC system (n-C16:1, periplasm) | ATP [cytosol] + H2O [cytosol] + Phosphatidylethanolamine (dihexadec-9enoyl, n-C16:1) [cytosol] => ADP [cytosol] + H+ [cytosol] + Phosphate [cytosol] + Phosphatidylethanolamine (dihexadec-9enoyl, n-C16:1) [periplasm] | several | - | WP_028471464.1 or WP_043642984.1 | -
Phosphatidylethanolamine transport via ABC system (n-C18:0, periplasm) | ATP [cytosol] + H2O [cytosol] + Phosphatidylethanolamine (dioctadecanoyl, n-C18:0) [cytosol] => ADP [cytosol] + H+ [cytosol] + Phosphate [cytosol] + Phosphatidylethanolamine (dioctadecanoyl, n-C18:0) [periplasm] | several | - | WP_028471464.1 or WP_043642984.1 | -
Phosphatidylethanolamine transport via ABC system (n-C18:1, periplasm) | ATP [cytosol] + H2O [cytosol] + Phosphatidylethanolamine (dioctadec-11-enoyl, n-C18:1) [cytosol] => ADP [cytosol] + H+ [cytosol] + Phosphate [cytosol] + Phosphatidylethanolamine (dioctadec-11-enoyl, n-C18:1) [periplasm] | several | - | WP_028471464.1 or WP_043642984.1 | -
Phosphatidylglycerol transport via ABC system (n-C12:0, periplasm) | ATP [cytosol] + H2O [cytosol] + Phosphatidylglycerol (didodecanoyl, n-C12:0) [cytosol] => ADP [cytosol] + H+ [cytosol] + Phosphate [cytosol] + Phosphatidylglycerol (didodecanoyl, n-C12:0) [periplasm] | several | - | WP_028471464.1 or WP_043642984.1 | -
Phosphatidylglycerol transport via ABC system (n-C14:0, periplasm) | ATP [cytosol] + H2O [cytosol] + Phosphatidylglycerol (ditetradecanoyl, n-C14:0) [cytosol] => ADP [cytosol] + H+ [cytosol] + Phosphate [cytosol] + Phosphatidylglycerol (ditetradecanoyl, n-C14:0) [periplasm] | several | - | WP_028471464.1 or WP_043642984.1 | -
Phosphatidylglycerol transport via ABC system (n-C14:1, periplasm) | ATP [cytosol] + H2O [cytosol] + Phosphatidylglycerol (ditetradec-7-enoyl, n-C14:1) [cytosol] => ADP [cytosol] + H+ [cytosol] + Phosphate [cytosol] + Phosphatidylglycerol (ditetradec-7-enoyl, n-C14:1) [periplasm] | several | - | WP_028471464.1 or WP_043642984.1 | -
Phosphatidylglycerol transport via ABC system (n-C16:0, periplasm) | ATP [cytosol] + H2O [cytosol] + Phosphatidylglycerol (dihexadecanoyl, n-C16:0) [cytosol] => ADP [cytosol] + H+ [cytosol] + Phosphate [cytosol] + Phosphatidylglycerol (dihexadecanoyl, n-C16:0) [periplasm] | several | - | WP_028471464.1 or WP_043642984.1 | -
Phosphatidylglycerol transport via ABC system (n-C16:1, periplasm) | ATP [cytosol] + H2O [cytosol] + Phosphatidylglycerol (dihexadec-9-enoyl, n-C16:1) [cytosol] => ADP [cytosol] + H+ [cytosol] + Phosphate [cytosol] + Phosphatidylglycerol (dihexadec-9-enoyl, n-C16:1) [periplasm] | several | - | WP_028471464.1 or WP_043642984.1 | -
Phosphatidylglycerol transport via ABC system (n-C18:0, periplasm) | ATP [cytosol] + H2O [cytosol] + Phosphatidylglycerol (dioctadecanoyl, n-C18:0) [cytosol] => ADP [cytosol] + H+ [cytosol] + Phosphate [cytosol] + Phosphatidylglycerol (dioctadecanoyl, n-C18:0) [periplasm] | several | - | WP_028471464.1 or WP_043642984.1 | -
Phosphatidylglycerol transport via ABC system (n-C18:1, periplasm) | ATP [cytosol] + H2O [cytosol] + Phosphatidylglycerol (dioctadec-11-enoyl, n-C18:1) [cytosol] => ADP [cytosol] + H+ [cytosol] + Phosphate [cytosol] + Phosphatidylglycerol (dioctadec-11-enoyl, n-C18:1) [periplasm] | several | - | WP_028471464.1 or WP_043642984.1 | -
Phosphatidylglycerophosphate transport via ABC system (n-C16:0, periplasm) | ATP [cytosol] + H2O [cytosol] + Phosphatidylglycerophosphate (dihexadecanoyl, n-C16:0) [cytosol] => ADP [cytosol] + H+ [cytosol] + Phosphate [cytosol] + Phosphatidylglycerophosphate (dihexadecanoyl, n-C16:0) [periplasm] | several | - | WP_028471464.1 or WP_043642984.1 | -
H+/Propionate symporter (periplasm) | H+ [periplasm] + Propionate (n-C3:0) [periplasm] => H+ [cytosol] + Propionate (n-C3:0) [cytosol] | several | - | WP_028474722.1 | -
Na+/Propionate symporter (periplasm) | Sodium [periplasm] + Propionate (n-C3:0) [periplasm] => Sodium [cytosol] + Propionate (n-C3:0) [cytosol] | several | - | WP_028474722.1 | -
L-proline transport via ABC system (periplasm) | ATP [cytosol] + H2O [cytosol] + L-Proline [periplasm] => ADP [cytosol] + H+ [cytosol] + Phosphate [cytosol] + L-Proline [cytosol] | several | - | WP_028473679.1 and WP_028473680.1 and WP_043641693.1 and WP_052336942.1 and WP_084541336.1 | -
L-proline reversible transport via proton symport (periplasm) | H+ [periplasm] + L-Proline [periplasm] <=> H+ [cytosol] + L-Proline [cytosol] | several | - | - | -
L-Prolinylglycine (Pro-Gly) transport via ABC system (periplasm) | ATP [cytosol] + H2O [cytosol] + L-Prolinylglycine [periplasm] => ADP [cytosol] + H+ [cytosol] + Phosphate [cytosol] + L-Prolinylglycine [cytosol] | several | - | WP_028473109.1 and WP_028473111.1 and WP_028474009.1 and WP_052336764.1 and WP_052337270.1 | -
Pyruvate reversible transport via proton symport (periplasm) | H+ [periplasm] + Pyruvate [periplasm] <=> H+ [cytosol] + Pyruvate [cytosol] | several | - | WP_028474722.1 | -
Pyruvate transport via sodium symport | Sodium [periplasm] + Pyruvate [periplasm] => Sodium [cytosol] + Pyruvate [cytosol] | several | - | WP_028474722.1 | -
D-ribose transport via ABC system (periplasm) | ATP [cytosol] + H2O [cytosol] + D-Ribose [periplasm] => ADP [cytosol] + H+ [cytosol] + Phosphate [cytosol] + D-Ribose [cytosol] | several | 3.6.3.17 | WP_043643552.1 or (WP_028471898.1 and WP_084540940.1 and WP_084540941.1) or (WP_028471897.1 and WP_028471898.1 and WP_084540940.1 and WP_084540941.1) | -
Salmochelin S4 transport via ABC system periplasm | ATP [cytosol] + H2O [cytosol] + Salmochelin-S4 [cytosol] => ADP [cytosol] + H+ [cytosol] + Phosphate [cytosol] + Salmochelin-S4 [periplasm] | several | - | WP_043643759.1 | -
L-serine reversible transport via proton symport (periplasm) | H+ [periplasm] + L-Serine [periplasm] <=> H+ [cytosol] + L-Serine [cytosol] | several | - | - | -
Shikimate transport in via proton symport (periplasm) | H+ [periplasm] + Shikimate [periplasm] => H+ [cytosol] + Shikimate [cytosol] | several | - | WP_028474680.1 | -
Succinate transport via proton symport (2 H) (periplasm) | 2 H+ [periplasm] + Succinate [periplasm] => 2 H+ [cytosol] + Succinate [cytosol] | several | - | WP_028474332.1 | -
D Tartrate facilitated transport periplasm | D-tartrate [periplasm] <=> D-tartrate [cytosol] | several | - | - | -
UHBZ1t LPAREN pp RPAREN | H+ [periplasm] + 4-Hydroxybenzoate [periplasm] <=> 4-Hydroxybenzoate [cytosol] + H+ [cytosol] | several | - | WP_028474821.1 | -
Uracil transport in via proton symport (periplasm) | H+ [periplasm] + Uracil [periplasm] => H+ [cytosol] + Uracil [cytosol] | several | - | WP_084541242.1 | -
Urea transport via facilitate diffusion (periplasm) | Urea [periplasm] <=> Urea [cytosol] | several | - | WP_028473144.1 | -
L-valine transport via ABC system (periplasm) | ATP [cytosol] + H2O [cytosol] + L-Valine [periplasm] => ADP [cytosol] + H+ [cytosol] + Phosphate [cytosol] + L-Valine [cytosol] | several | - | (WP_028472349.1 and WP_028472389.1 and WP_052336409.1 and WP_084541008.1 and WP_084541360.1) or (WP_028472389.1 and WP_043642066.1 and WP_052336409.1 and WP_084540877.1 and WP_084541008.1) | -
L-valine reversible transport via proton symport (periplasm) | H+ [periplasm] + L-Valine [periplasm] <=> H+ [cytosol] + L-Valine [cytosol] | several | - | - | -
Vanillateproton symport transport | H+ [periplasm] + Vanillate [periplasm] <=> H+ [cytosol] + Vanillate [cytosol] | several | - | - | -
L-arginine transport via ABC system (periplasm) | ATP [cytosol] + H2O [cytosol] + L-Arginine [periplasm] => ADP [cytosol] + L-Arginine [cytosol] + H+ [cytosol] + Phosphate [cytosol] | several | 3.6.3.21 | WP_052336588.1 and WP_084541096.1 | -
L-arginine transport out via proton antiport (cytoplasm to periplasm) | L-Arginine [cytosol] + H+ [periplasm] => H+ [cytosol] + L-Arginine [periplasm] | several | - | WP_052337100.1 | -
Arsenate reversible transport via symport (periplasm) | H+ [periplasm] + Arsenate [periplasm] <=> Arsenate [cytosol] + H+ [cytosol] | several | - | WP_028474744.1 | -
Arsenate transporter via sodium antiport (periplasm) | Arsenate [cytosol] + Sodium [periplasm] => Sodium [cytosol] + Arsenate [periplasm] | several | - | WP_052336863.1 | -
D-arabinose transport via ABC system (periplasm) | ATP [cytosol] + H2O [cytosol] + D Arabinose [periplasm] => ADP [cytosol] + H+ [cytosol] + Phosphate [cytosol] + D Arabinose [cytosol] | several | - | - | -
D-arabinose transport via proton antiport (periplasm) | H+ [periplasm] + D Arabinose [cytosol] => H+ [cytosol] + D Arabinose [periplasm] | several | - | WP_052336380.1 or WP_084541159.1 | -
Glutathione export via ABC system (cytoplasm to periplasm) | ATP [cytosol] + Reduced glutathione [cytosol] + H2O [cytosol] => ADP [cytosol] + H+ [cytosol] + Phosphate [cytosol] + Reduced glutathione [periplasm] | several | - | WP_084541492.1 | -
Reduced glutathione via ABC system (periplasm) | ATP [cytosol] + H2O [cytosol] + Reduced glutathione [periplasm] => ADP [cytosol] + Reduced glutathione [cytosol] + H+ [cytosol] + Phosphate [cytosol] | several | - | WP_028472067.1 and WP_028474898.1 and WP_028474899.1 and WP_052337270.1 | -
L-lysine transport via ABC system (periplasm) | ATP [cytosol] + H2O [cytosol] + L-Lysine [periplasm] => ADP [cytosol] + H+ [cytosol] + L-Lysine [cytosol] + Phosphate [cytosol] | several | 3.6.3.21 | WP_052336588.1 and WP_084541096.1 | -
L-lysine transport out via proton antiport (cytoplasm to periplasm) | L-Lysine [cytosol] + H+ [periplasm] => H+ [cytosol] + L-Lysine [periplasm] | several | - | WP_028474526.1 or WP_052337100.1 | -
Melibiose transport in via symport (periplasm) | H+ [periplasm] + Melibiose [periplasm] => H+ [cytosol] + Melibiose [cytosol] | several | - | WP_052336566.1 | -
Melibiose transport in via antiport (periplasm) | Melibiose [cytosol] + H+ [periplasm] => H+ [cytosol] + Melibiose [periplasm] | several | - | WP_084541159.1 | -
L-threonine transport via ABC system (periplasm) | ATP [cytosol] + H2O [cytosol] + L-Threonine [periplasm] => ADP [cytosol] + H+ [cytosol] + Phosphate [cytosol] + L-Threonine [cytosol] | several | - | WP_028472389.1 and WP_043642066.1 and WP_052336409.1 and WP_084540877.1 and WP_084541008.1 | -
L-threonine efflux transport via proton antiport (periplasm) | L-Threonine [cytosol] + H+ [periplasm] => H+ [cytosol] + L-Threonine [periplasm] | several | - | WP_084541547.1 | -